Path2Models BMID000000142314: Fatty acid elongation
Organism: Candidatus Methylomirabilis oxyfera
8 reactions and 4 genes.
The model assigns no subsystems; reactions are grouped by the KEGG pathway of their KEGG reaction, so a group may be only a fragment of its pathway. Arrows are two-way because the pipeline did not curate directions.

reaction | equation | compartment | EC | gene rule | PMID
MNXR343_i: butanoyl-CoA:acetyl-CoA C-butanoyltransferase | CoA + 3-oxohexanoyl-CoA <=> acetyl-CoA(4-) + butanoyl-CoA | intracellular | 2.3.1.155, 2.3.1.16, 2.3.1.9 | DAMO_0652 or DAMO_0683 | -
MNXR2901_i: (S)-hydroxyhexanoyl-CoA:NAD+ oxidoreductase | H(+) + NADH(2-) + 3-oxohexanoyl-CoA <=> (S)-3-hydroxyhexanoyl-CoA + NAD(+) | intracellular | 1.1.1.211, 1.1.1.35 | DAMO_1230 | -
MNXR2902_i: (S)-hydroxyoctanoyl-CoA:NAD+ oxidoreductase | H(+) + NADH(2-) + 3-oxooctanoyl-CoA <=> (S)-3-hydroxyoctanoyl-CoA + NAD(+) | intracellular | 1.1.1.211, 1.1.1.35 | DAMO_1230 | -
MNXR2903_i: (S)-hydroxydecanoyl-CoA:NAD+ oxidoreductase | H(+) + NADH(2-) + 3-oxodecanoyl-CoA <=> (S)-3-hydroxydecanoyl-CoA + NAD(+) | intracellular | 1.1.1.211, 1.1.1.35 | DAMO_1230 | -
MNXR2904_i: (S)-3-hydroxydodecanoyl-CoA:NAD+ oxidoreductase | H(+) + NADH(2-) + 3-oxolauroyl-CoA <=> (S)-3-hydroxylauroyl-CoA + NAD(+) | intracellular | 1.1.1.211, 1.1.1.35 | DAMO_1230 | -
MNXR2905_i: (S)-3-Hydroxytetradecanoyl-CoA:NAD+ oxidoreductase | H(+) + NADH(2-) + 3-oxotetradecanoyl-CoA <=> (S)-3-hydroxytetradecanoyl-CoA + NAD(+) | intracellular | 1.1.1.211, 1.1.1.35 | DAMO_1230 | -
MNXR2906_i: (S)-3-Hydroxyhexadecanoyl-CoA:NAD+ oxidoreductase | H(+) + NADH(2-) + 3-oxopalmitoyl-CoA(4-) <=> NAD(+) + (S)-3-hydroxypalmitoyl-CoA | intracellular | 1.1.1.211, 1.1.1.35 | DAMO_1230 | -
MNXR1988_i: Palmitoyl-CoA hydrolase | H2O + palmitoyl-CoA <=> H(+) + palmitate + CoA | intracellular | 3.1.2.2, 3.1.2.22 | DAMO_2604 | -

Genes: DAMO_0652, DAMO_0683, DAMO_1230, DAMO_2604